Membrane Lipid Metabolism in Carboxydothermus hydrogenoformans Z 2901
Subsystem of EMBL GEMs Carboxydothermus hydrogenoformans Z 2901, a genome-scale metabolic model of Carboxydothermus hydrogenoformans Z 2901. It holds 47 reactions and 22 genes.
The model file names no subsystems; reactions are grouped by the subsystem or pathway that their identifiers have in BiGG, VMH, KEGG or MetaCyc, so a group may be only a fragment of its pathway.

1. Acetyl-CoA C-acetyltransferase, EC 2.3.1.9
   2 Acetyl-CoA <-> Acetoacetyl-CoA + CoA  (cytosol)
   Genes: WP_011344263.1 or WP_011344507.1 or WP_011344633.1 or WP_011344638.1

2. 3-hydroxyacyl-CoA dehydrogenase (acetoacetyl-CoA), EC 1.1.1.35
   Acetoacetyl-CoA + H+ + NADH <-> (S)-3-Hydroxybutanoyl-CoA + NAD+  (cytosol)
   Genes: WP_011344202.1 or WP_011344635.1

3. 3-hydroxyacyl-CoA dehydratase (3-hydroxybutanoyl-CoA), EC 4.2.1.55
   (S)-3-Hydroxybutanoyl-CoA <-> Crotonoyl-CoA + H2O  (cytosol)
   Genes: WP_011344504.1 or WP_011344631.1

4. Acyl-CoA dehydrogenase (butanoyl-CoA), EC 1.3.99.3
   Butanoyl-CoA + FAD <-> Crotonoyl-CoA + FADH2  (cytosol)
   Genes: WP_011344627.1 or WP_011344632.1

5. 3-hydroxyacyl-CoA dehydrogenase (acetoacetyl-CoA), EC 1.1.1.35
   (S)-3-Hydroxybutanoyl-CoA + NAD+ -> Acetoacetyl-CoA + H+ + NADH  (cytosol)
   Genes: WP_011344206.1

6. Acetyl-CoA C-acyltransferase (butanoyl-CoA) (r), EC 2.3.1.9
   Acetyl-CoA + Butanoyl-CoA <-> 3-Oxohexanoyl-CoA + CoA  (cytosol)
   Genes: WP_011344263.1 or WP_011344511.1

7. 3-hydroxyacyl-CoA dehydrogenase (3-oxohexanoyl-CoA), EC 1.1.1.35
   3-Oxohexanoyl-CoA + H+ + NADH <-> (S)-3-Hydroxyhexanoyl-CoA + NAD+  (cytosol)
   Genes: WP_011344202.1 or WP_011344512.1 or WP_011344635.1

8. 3-hydroxyacyl-CoA dehydratase (3-hydroxyhexanoyl-CoA), EC 4.2.1.74
   (S)-3-Hydroxyhexanoyl-CoA <-> H2O + Trans-Hex-2-enoyl-CoA  (cytosol)
   Genes: WP_011344504.1 or WP_011344631.1 or WP_011344634.1 or WP_041537683.1

9. Acyl-CoA dehydrogenase (hexanoyl-CoA), EC 1.3.99.3
   FAD + Hexanoyl-CoA (n-C6:0CoA) <-> FADH2 + Trans-Hex-2-enoyl-CoA  (cytosol)
   Genes: WP_011344627.1 or WP_011344632.1

10. 3-hydroxyacyl-CoA dehydrogenase (3-oxohexanoyl-CoA), EC 1.1.1.35
   (S)-3-Hydroxyhexanoyl-CoA + NAD+ -> 3-Oxohexanoyl-CoA + H+ + NADH  (cytosol)
   Genes: WP_011344206.1

11. Acetyl-CoA C-acyltransferase (hexanoyl-CoA) (r), EC 2.3.1.9
   Acetyl-CoA + Hexanoyl-CoA (n-C6:0CoA) <-> 3-Oxooctanoyl-CoA + CoA  (cytosol)
   Genes: WP_011344511.1

12. 3-hydroxyacyl-CoA dehydrogenase (3-oxooctanoyl-CoA), EC 1.1.1.35
   3-Oxooctanoyl-CoA + H+ + NADH <-> (S)-3-Hydroxyoctanoyl-CoA + NAD+  (cytosol)
   Genes: WP_011344202.1 or WP_011344512.1 or WP_011344635.1

13. 3-hydroxyacyl-CoA dehydratase (3-hydroxyoctanoyl-CoA), EC 4.2.1.74
   (S)-3-Hydroxyoctanoyl-CoA <-> H2O + Trans-Oct-2-enoyl-CoA  (cytosol)
   Genes: WP_011344504.1 or WP_011344631.1 or WP_011344634.1 or WP_041537683.1

14. Acyl-CoA dehydrogenase (octanoyl-CoA), EC 1.3.99.3
   FAD + Octanoyl-CoA (n-C8:0CoA) <-> FADH2 + Trans-Oct-2-enoyl-CoA  (cytosol)
   Genes: WP_011344627.1

15. 3-hydroxyacyl-CoA dehydrogenase (3-oxooctanoyl-CoA), EC 1.1.1.35
   (S)-3-Hydroxyoctanoyl-CoA + NAD+ -> 3-Oxooctanoyl-CoA + H+ + NADH  (cytosol)
   Genes: WP_011344206.1

16. Acetyl-CoA C-acyltransferase (octanoyl-CoA) (r), EC 2.3.1.9
   Acetyl-CoA + Octanoyl-CoA (n-C8:0CoA) <-> 3-Oxodecanoyl-CoA + CoA  (cytosol)
   Genes: WP_011344511.1

17. 3-hydroxyacyl-CoA dehydrogenase (3-oxodecanoyl-CoA), EC 1.1.1.35
   3-Oxodecanoyl-CoA + H+ + NADH <-> (S)-3-Hydroxydecanoyl-CoA + NAD+  (cytosol)
   Genes: WP_011344202.1 or WP_011344512.1 or WP_011344635.1

18. 3-hydroxyacyl-CoA dehydratase (3-hydroxydecanoyl-CoA), EC 4.2.1.74
   (S)-3-Hydroxydecanoyl-CoA <-> Trans-Dec-2-enoyl-CoA + H2O  (cytosol)
   Genes: WP_011344504.1 or WP_011344631.1 or WP_011344634.1 or WP_041537683.1

19. Acyl-CoA dehydrogenase (decanoyl-CoA), EC 1.3.99.3
   Decanoyl-CoA (n-C10:0CoA) + FAD <-> Trans-Dec-2-enoyl-CoA + FADH2  (cytosol)
   Genes: WP_011344627.1

20. 3-hydroxyacyl-CoA dehydrogenase (3-oxodecanoyl-CoA), EC 1.1.1.35
   (S)-3-Hydroxydecanoyl-CoA + NAD+ -> 3-Oxodecanoyl-CoA + H+ + NADH  (cytosol)
   Genes: WP_011344206.1

21. Acetyl-CoA C-acyltransferase (tetradecanoyl-CoA) (r), EC 2.3.1.9
   Acetyl-CoA + Tetradecanoyl-CoA (n-C14:0CoA) <-> 3-Oxohexadecanoyl-CoA + CoA  (cytosol)
   Genes: WP_011344511.1

22. 3-hydroxyacyl-CoA dehydrogenase (3-oxohexadecanoyl-CoA), EC 1.1.1.35
   3-Oxohexadecanoyl-CoA + H+ + NADH <-> (S)-3-Hydroxyhexadecanoyl-CoA + NAD+  (cytosol)
   Genes: WP_011344202.1 or WP_011344512.1 or WP_011344635.1

23. 3-hydroxyacyl-CoA dehydratase (3-hydroxyhexadecanoyl-CoA), EC 4.2.1.74
   (S)-3-Hydroxyhexadecanoyl-CoA <-> H2O + Trans-Hexadec-2-enoyl-CoA  (cytosol)
   Genes: WP_011344504.1 or WP_011344631.1 or WP_011344634.1 or WP_041537683.1

24. Acyl-CoA dehydrogenase (hexadecanoyl-CoA), EC 1.3.99.3
   FAD + Palmitoyl-CoA (n-C16:0CoA) <-> FADH2 + Trans-Hexadec-2-enoyl-CoA  (cytosol)
   Genes: WP_011344627.1

25. 3-cis-2-trans-enoyl-CoA isomerase, EC 5.3.3.8
   Hexadecenoyl-CoA (n-C16:1CoA) <-> Trans-Hexadec-2-enoyl-CoA  (cytosol)
   Genes: WP_011344206.1 or WP_011344504.1 or WP_011344631.1

26. 3-hydroxyacyl-CoA dehydrogenase (3-oxohexadecanoyl-CoA), EC 1.1.1.35
   (S)-3-Hydroxyhexadecanoyl-CoA + NAD+ -> 3-Oxohexadecanoyl-CoA + H+ + NADH  (cytosol)
   Genes: WP_011344206.1

27. Acetyl-CoA carboxylase, EC 6.4.1.2
   Acetyl-CoA + ATP + Bicarbonate -> ADP + H+ + Malonyl-CoA + Phosphate  (cytosol)
   Genes: WP_011343840.1 and WP_011343842.1

28. Malonyl-CoA-ACP transacylase, EC 2.3.1.86
   Acyl carrier protein + Malonyl-CoA <-> CoA + Malonyl-[acyl-carrier protein]  (cytosol)
   Genes: WP_011344355.1 or (WP_011344353.1 and WP_011344355.1)

29. Beta-ketoacyl-ACP synthase, EC 2.3.1.86
   Acetyl-ACP + H+ + Malonyl-[acyl-carrier protein] -> Acyl carrier protein + Acetoacetyl-ACP + CO2  (cytosol)
   Genes: WP_011344352.1 or WP_011344357.1 or (WP_011344352.1 and WP_011344357.1)

30. Acetyl-CoA ACP transacylase, EC 2.3.1.86
   Acyl carrier protein + Acetyl-CoA <-> Acetyl-ACP + CoA  (cytosol)
   Genes: WP_011344352.1 or WP_011344357.1

31. Beta-ketoacyl-ACP synthase (2), EC 2.3.1.180
   Acetyl-CoA + H+ + Malonyl-[acyl-carrier protein] -> Acetoacetyl-ACP + CO2 + CoA  (cytosol)
   Genes: WP_011344352.1 or WP_011344357.1 or (WP_011344352.1 and WP_011344357.1)

32. 3-hydroxy-myristoyl-ACP synthesis
   Dodecanoyl-ACP (n-C12:0ACP) + 2 H+ + Malonyl-[acyl-carrier protein] + NADPH -> (R)-3-Hydroxytetradecanoyl-[acyl-carrier protein] + Acyl carrier protein + CO2 + NADP+  (cytosol)
   Genes: WP_011344352.1 and WP_011344354.1 and WP_011344357.1

33. Malonyl-ACP decarboxylase, EC 4.1.1.87
   H+ + Malonyl-[acyl-carrier protein] -> Acetyl-ACP + CO2  (cytosol)
   Genes: WP_011344352.1 or WP_011344357.1

34. Acyl-CoA dehydrogenase (dodecanoyl-CoA), EC 1.3.99.3
   Dodecanoyl-CoA (n-C12:0CoA) + FAD -> Trans-Dodec-2-enoyl-CoA + FADH2  (cytosol)
   Genes: WP_011344627.1

35. 3-hydroxyacyl-CoA dehydratase (3-hydroxydodecanoyl-CoA), EC 4.2.1.74
   (S)-3-Hydroxydodecanoyl-CoA <-> Trans-Dodec-2-enoyl-CoA + H2O  (cytosol)
   Genes: WP_011344504.1 or WP_011344631.1

36. Acyl-CoA dehydrogenase (tetradecanoyl-CoA), EC 1.3.99.3
   FAD + Tetradecanoyl-CoA (n-C14:0CoA) <-> FADH2 + Trans-Tetradec-2-enoyl-CoA  (cytosol)
   Genes: WP_011344627.1

37. 3-cis-2-trans-enoyl-CoA isomerase, EC 5.3.3.8
   Tetradecenoyl-CoA (n-C14:1CoA) <-> Trans-Tetradec-2-enoyl-CoA  (cytosol)
   Genes: WP_011344206.1 or WP_011344504.1 or WP_011344631.1

38. 3-hydroxyacyl-CoA dehydratase (3-hydroxytetradecanoyl-CoA), EC 4.2.1.74
   (S)-3-Hydroxytetradecanoyl-CoA <-> H2O + Trans-Tetradec-2-enoyl-CoA  (cytosol)
   Genes: WP_011344504.1 or WP_011344631.1 or WP_011344634.1 or WP_041537683.1

39. Acyl-CoA dehydrogenase (octadecanoyl-CoA)
   FAD + Stearoyl-CoA (n-C18:0CoA) <-> FADH2 + Trans-Octadec-2-enoyl-CoA  (cytosol)
   Genes: WP_011344627.1

40. 3-cis-2-trans-enoyl-CoA isomerase, EC 5.3.3.8
   Octadecenoyl-CoA (n-C18:1CoA) <-> Trans-Octadec-2-enoyl-CoA  (cytosol)
   Genes: WP_011344206.1 or WP_011344504.1 or WP_011344631.1

41. 3-hydroxyacyl-CoA dehydratase (3-hydroxyoctadecanoyl-CoA), EC 4.2.1.134
   (S)-3-Hydroxyoctadecanoyl-CoA <-> H2O + Trans-Octadec-2-enoyl-CoA  (cytosol)
   Genes: WP_011344504.1 or WP_011344631.1

42. 3-hydroxyacyl-CoA dehydrogenase (3-oxododecanoyl-CoA), EC 1.1.1.35
   3-Oxododecanoyl-CoA + H+ + NADH <-> (S)-3-Hydroxydodecanoyl-CoA + NAD+  (cytosol)
   Genes: WP_011344202.1 or WP_011344512.1 or WP_011344635.1

43. 3-hydroxyacyl-CoA dehydrogenase (3-oxododecanoyl-CoA), EC 1.1.1.35
   (S)-3-Hydroxydodecanoyl-CoA + NAD+ -> 3-Oxododecanoyl-CoA + H+ + NADH  (cytosol)
   Genes: WP_011344206.1

44. 3-hydroxyacyl-CoA dehydrogenase (3-oxotetradecanoyl-CoA), EC 1.1.1.35
   3-Oxotetradecanoyl-CoA + H+ + NADH <-> (S)-3-Hydroxytetradecanoyl-CoA + NAD+  (cytosol)
   Genes: WP_011344202.1 or WP_011344512.1 or WP_011344635.1

45. 3-hydroxyacyl-CoA dehydrogenase (3-oxotetradecanoyl-CoA), EC 1.1.1.35
   (S)-3-Hydroxytetradecanoyl-CoA + NAD+ -> 3-Oxotetradecanoyl-CoA + H+ + NADH  (cytosol)
   Genes: WP_011344206.1

46. 3-hydroxyacyl-CoA dehydrogenase (3-oxooctadecanoyl-CoA), peroxisomal, EC 1.1.1.35
   3-Oxooctadecanoyl-CoA + H+ + NADH <-> (S)-3-Hydroxyoctadecanoyl-CoA + NAD+  (cytosol)
   Genes: WP_011344202.1 or WP_011344635.1

47. 3-hydroxyacyl-CoA dehydrogenase (3-oxooctadecanoyl-CoA), EC 1.1.1.35
   (S)-3-Hydroxyoctadecanoyl-CoA + NAD+ -> 3-Oxooctadecanoyl-CoA + H+ + NADH  (cytosol)
   Genes: WP_011344206.1

Genes: WP_011344263.1, WP_011344507.1, WP_011344633.1, WP_011344638.1, WP_011344511.1, WP_011343840.1, WP_011343842.1, WP_011344627.1, WP_011344632.1, WP_011344352.1, WP_011344357.1, WP_011344206.1, WP_011344504.1, WP_011344631.1, WP_011344634.1, WP_041537683.1, WP_011344202.1, WP_011344635.1, WP_011344512.1, WP_011344354.1, WP_011344355.1, WP_011344353.1